Pathway: Exopolysaccharide biosynthesis - Lentzea xerophila
KEGG pathway lxr00543
Organism: Lentzea xerophila (Prokaryotes > Bacteria > Actinomycetota > Lentzea)
Genes are placed on KEGG's reference pathway by orthology. The organism may not use every step.
Only part of this genome's gene assignments is listed here.
Class: Metabolism > Glycan biosynthesis and metabolism

[Genes]
  epsC (ACRSBM_14960): serine O-acetyltransferase [K00640; EC 2.3.1.30]
